# Staphylococcus aureus M2117

Carbohydrate-active enzymes of this genome, by CAZy family (locus or protein name [GenBank protein]).
Taxonomy ID: 1280
Lineage: cellular organisms; Bacteria; Bacillati; Bacillota; Bacilli; Caryophanales; Staphylococcaceae; Staphylococcus
Glycoside Hydrolases (GH) in 14 proteins; GlycosylTransferases (GT) in 22 proteins; Polysaccharide Lyases (PL) in 1 proteins; Carbohydrate Esterases (CE) in 2 proteins; Carbohydrate-Binding Modules (CBM) in 6 proteins

GH1 (2): JMD60_01195 [QSU57643.1]; JMD60_10445 (LacG) [QSU56906.1]
GH13 (2): JMD60_02195 (TreC) [QSU57817.1]; JMD60_07265 [QSU56317.1]
GH32 (1): JMD60_09670 [QSU56763.1]
GH73 (5): JMD60_08610 [QSU56576.1]; JMD60_04425 [QSU58238.1]; JMD60_11040 [QSU57022.1]; JMD60_12860 [QSU57362.1]; JMD60_04870 [QSU58319.1]
GH170 (1): JMD60_00840 [QSU57574.1]
GHnc (3): JMD60_09965 (SceD) [QSU56818.1]; JMD60_00385 [QSU57494.1]; JMD60_12440 (IsaA) [QSU57284.1]
GT2 (5): JMD60_03470 (CsbB) [QSU58054.1]; JMD60_03145 [QSU57990.1]; JMD60_12410 (CrtQ) [QSU57279.1]; JMD60_01155 (TarS) [QSU57635.1]; JMD60_12970 (PgaC) [QSU57382.1]
GT4 (8): JMD60_02720 [QSU57909.1]; JMD60_04780 [QSU58301.1]; JMD60_02725 [QSU57910.1]; JMD60_12880 (GtfA) [QSU57366.1]; JMD60_07000 (BshA) [QSU56268.1]; JMD60_00675 [QSU57545.1]; JMD60_00530 [QSU57520.1]; JMD60_00690 (Cap8L) [QSU57548.1]
GT8 (1): JMD60_12875 (GtfB) [QSU57365.1]
GT26 (1): JMD60_03125 [QSU57986.1]
GT28 (2): JMD60_04665 [QSU58283.1]; JMD60_06795 [QSU56232.1]
GT51 (3): JMD60_09185 (SgtB) [QSU56673.1]; JMD60_08365 [QSU56529.1]; JMD60_06960 [QSU56260.1]
GT119 (2): JMD60_05175 (FtsW) [QSU58379.1]; JMD60_09910 [QSU56807.1]
PL8 (1): JMD60_10520 (HysA) [QSU56921.1]
CE4 (1): JMD60_12980 (IcaB) [QSU57384.1]
CE9 (1): JMD60_03455 (NagA) [QSU58051.1]
CBM50 (4): JMD60_00430 (SpA) [QSU57501.1]; JMD60_07120 (EbpS) [QSU56292.1]; JMD60_05865 [QSU58509.1]; JMD60_03745 [QSU58108.1]
CBM50+CBM50 (1): JMD60_03270 [QSU58015.1]
CBM50+CBM50+CBM50 (1): JMD60_02140 (AaA) [QSU57807.1]